Pathway: Cysteine and methionine metabolism - Crateriforma conspicua
KEGG pathway ccop00270
Organism: Crateriforma conspicua (Prokaryotes > Bacteria > Planctomycetota > Crateriforma)
The steps and any description are KEGG's general ones. This genome's genes are matched to them by orthology.
Class: Metabolism > Amino acid metabolism

## Cysteine biosynthesis, serine => cysteine (module M00021, complete in this genome)
1) L-Serine <=> O-Acetyl-L-serine. L-Serine + Acetyl-CoA <=> O-Acetyl-L-serine + CoA (R00586, EC 2.3.1.30). Catalysed by serine O-acetyltransferase: cysE (Mal65_03640).
2) O-Acetyl-L-serine + Hydrogen sulfide => L-Cysteine. O-Acetyl-L-serine + Hydrogen sulfide <=> L-Cysteine + Acetate (R00897, EC 2.5.1.47). Catalysed by cysteine synthase: cysK1 (Mal65_28120).

## Methionine biosynthesis, aspartate => homoserine => methionine (module M00017, partly present)
1) L-Aspartate => 4-Phospho-L-aspartate. ATP + L-Aspartate <=> ADP + 4-Phospho-L-aspartate (R00480, EC 2.7.2.4). Catalysed by aspartate kinase: lysC (Mal65_23820).
2) 4-Phospho-L-aspartate => L-Aspartate 4-semialdehyde. L-Aspartate 4-semialdehyde + Orthophosphate + NADP+ <=> 4-Phospho-L-aspartate + NADPH + H+ (R02291, EC 1.2.1.11). Catalysed by aspartate-semialdehyde dehydrogenase: asd (Mal65_48760).
3) L-Aspartate 4-semialdehyde <=> L-Homoserine. L-Homoserine + NAD+ <=> L-Aspartate 4-semialdehyde + NADH + H+ (R01773, EC 1.1.1.3). Catalysed by homoserine dehydrogenase: hom (Mal65_24000). Alternatively: L-Homoserine + NADP+ <=> L-Aspartate 4-semialdehyde + NADPH + H+ (R01775, EC 1.1.1.3). Catalysed by homoserine dehydrogenase: hom.
4) L-Homoserine <=> O-Succinyl-L-homoserine. Succinyl-CoA + L-Homoserine <=> CoA + O-Succinyl-L-homoserine (R01777, EC 2.3.1.46). Catalysed by homoserine O-acetyltransferase/O-succinyltransferase: metX (Mal65_49220).
5) O-Succinyl-L-homoserine => L-Cystathionine. O-Succinyl-L-homoserine + L-Cysteine <=> L-Cystathionine + Succinate (R03260, EC 2.5.1.48). Catalysed by cystathionine gamma-synthase: metB (Mal65_26500), metC (Mal65_26510).
6) From the product of step 3: L-Homoserine => O-Phospho-L-homoserine. Reaction R01771. No gene is listed for this step.
7) O-Phospho-L-homoserine => L-Cystathionine. Reaction R13363. No gene is listed for this step.
8) L-Cystathionine => L-Homocysteine. Reaction R01286. No gene is listed for this step.
9) L-Homocysteine => L-Methionine. 5-Methyltetrahydrofolate + L-Homocysteine <=> Tetrahydrofolate + L-Methionine (R00946, EC 2.1.1.13). Catalysed by 5-methyltetrahydrofolate--homocysteine methyltransferase: metH_2 (Mal65_45660).

## Methionine degradation (module M00035, partly present)
1) L-Methionine => S-Adenosyl-L-methionine. Orthophosphate + Diphosphate + S-Adenosyl-L-methionine <=> ATP + L-Methionine + H2O (R00177, EC 2.5.1.6). Catalysed by S-adenosylmethionine synthetase: metK (Mal65_08840).
2) S-Adenosyl-L-methionine => S-Adenosyl-L-homocysteine. Reaction R04858. No gene is listed for this step.
3) S-Adenosyl-L-homocysteine => L-Homocysteine. S-Adenosyl-L-homocysteine + H2O <=> Adenosine + L-Homocysteine (R00192, EC 3.13.2.1). Catalysed by adenosylhomocysteinase: Mal65_24650.
4) L-Serine + L-Homocysteine => L-Cystathionine. Reaction R01290. No gene is listed for this step.

## Further reactions
* S-Methyl-5-thio-D-ribose 1-phosphate <=> S-Methyl-5-thio-D-ribulose 1-phosphate (R04420, EC 5.3.1.23). Catalysed by methylthioribose-1-phosphate isomerase: mtnA (Mal65_24040).
* 4-Methylthio-2-oxobutanoic acid => L-Methionine. 4-Methylthio-2-oxobutanoic acid + L-Glutamate <=> L-Methionine + 2-Oxoglutarate (R07396, EC 2.6.1.57). Catalysed by aromatic-amino-acid transaminase: aspC (Mal65_18060).
* Methanethiol => L-Methionine. O-Acetyl-L-homoserine + Methanethiol <=> L-Methionine + Acetate (R00651, EC 2.5.1.49). Catalysed by O-acetylhomoserine (thiol)-lyase: mdeA (Mal65_49230).
* L-Homoserine => O-Acetyl-L-homoserine. Acetyl-CoA + L-Homoserine <=> CoA + O-Acetyl-L-homoserine (R01776, EC 2.3.1.31). Catalysed by homoserine O-acetyltransferase/O-succinyltransferase: metX.
* O-Acetyl-L-homoserine => L-Homocysteine. O-Acetyl-L-homoserine + Hydrogen sulfide <=> L-Homocysteine + Acetate (R01287, EC 2.5.1.49). Catalysed by O-acetylhomoserine (thiol)-lyase: mdeA.
* O-Acetyl-L-homoserine => L-Homocysteine. O-Acetyl-L-homoserine + Thiosulfate + Thioredoxin + H+ <=> L-Homocysteine + Sulfite + Thioredoxin disulfide + Acetate (R02026). Catalysed by cystathionine gamma-synthase: metB, metC; O-acetylhomoserine (thiol)-lyase: mdeA.
* O-Acetyl-L-homoserine => L-Cystathionine. O-Acetyl-L-homoserine + L-Cysteine <=> L-Cystathionine + Acetate (R03217, EC 2.5.1.48). Catalysed by cystathionine gamma-synthase: metB, metC.
* O-Succinyl-L-homoserine => 2-Oxobutanoate. O-Succinyl-L-homoserine + H2O <=> 2-Oxobutanoate + Succinate + Ammonia (R00999, EC 2.5.1.48). Catalysed by cystathionine gamma-synthase: metB, metC.
* 2-Oxobutanoate <=> (S)-2-Aminobutanoate. (S)-2-Aminobutanoate + 2-Oxoglutarate <=> 2-Oxobutanoate + L-Glutamate (R10991, EC 2.6.1.42). Catalysed by branched-chain amino acid aminotransferase: dat (Mal65_20250), ilvE (Mal65_30410).
* O-Succinyl-L-homoserine => L-Homocysteine. O-Succinyl-L-homoserine + Hydrogen sulfide <=> L-Homocysteine + Succinate (R01288, EC 2.5.1.48). Catalysed by cystathionine gamma-synthase: metB, metC.
* 3-Sulfino-L-alanine => 3-Sulfinylpyruvate. 3-Sulfino-L-alanine + 2-Oxoglutarate <=> 3-Sulfinylpyruvate + L-Glutamate (R02619, EC 2.6.1.1). Catalysed by aspartate aminotransferase: Mal65_26450.
* Mercaptopyruvate => 3-Mercaptolactate. 3-Mercaptolactate + NAD+ <=> Mercaptopyruvate + NADH + H+ (R03104, EC 1.1.1.27). Catalysed by L-lactate dehydrogenase: ldh (Mal65_05020).
* L-Cysteine <=> Mercaptopyruvate. L-Cysteine + 2-Oxoglutarate <=> Mercaptopyruvate + Glutamate (R00896, EC 2.6.1.1). Catalysed by aspartate aminotransferase: Mal65_26450.
* L-Cysteate <=> 3-Sulfopyruvate. L-Cysteate + 2-Oxoglutarate <=> 3-Sulfopyruvate + L-Glutamate (R02433, EC 2.6.1.1). Catalysed by aspartate aminotransferase: Mal65_26450.
* O-Phospho-L-serine <=> 3-Phosphonooxypyruvate. O-Phospho-L-serine + 2-Oxoglutarate <=> 3-Phosphonooxypyruvate + L-Glutamate (R04173, EC 2.6.1.52). Catalysed by phosphoserine aminotransferase: serC (Mal65_48660).
* 3-Phosphonooxypyruvate <=> 3-Phospho-D-glycerate. 3-Phospho-D-glycerate + NAD+ <=> 3-Phosphonooxypyruvate + NADH + H+ (R01513, EC 1.1.1.95). Catalysed by D-3-phosphoglycerate dehydrogenase / 2-oxoglutarate reductase: serA (Mal65_48650).
* O-Phospho-L-serine => L-Cysteine. O-Phospho-L-serine + Hydrogen sulfide <=> L-Cysteine + Orthophosphate (R07274, EC 2.5.1.47). Catalysed by cysteine synthase: cysK1.
* (2R)-3-Sulfolactate <=> 3-Sulfopyruvate. (2R)-3-Sulfolactate + NAD+ <=> 3-Sulfopyruvate + NADH + H+ (R07136, EC 1.1.1.37). Catalysed by malate dehydrogenase: mdh_2 (Mal65_33480).

## Modules complete in this genome
* Cysteine biosynthesis, serine => cysteine (M00021)
